Organism: Olea europaea
Source: MapMan bin assignment (PLAZA 5.0)

Genes assigned to this bin (2):
- Oeu002728.1
- Oeu033892.1

MapMan bin: Coenzyme metabolism > iron-sulfur cluster assembly machinery > plastidial SUF system > assembly phase > SUF-BCD scaffold complex > component SUF-B
Identifier: 7.11.1.1.1.1
Parent bin: Coenzyme metabolism > iron-sulfur cluster assembly machinery > plastidial SUF system > assembly phase > SUF-BCD scaffold complex
